Organism: Yersinia pseudotuberculosis IP 32953. Proteins placed by automatic annotation (unreviewed entries).

Sub-pathway: L-proline from L-glutamate 5-semialdehyde
Step 1 of 1: pyrroline-5-carboxylate reductase (EC 1.5.1.2). Genes: proC (YPTB3214, Q666N4)
  L-proline + NAD(+) = (S)-1-pyrroline-5-carboxylate + NADH + 2 H(+) [RHEA:14105]
  L-proline + NADP(+) = (S)-1-pyrroline-5-carboxylate + NADPH + 2 H(+) [RHEA:14109]

Pathway: L-proline biosynthesis (amino-acid biosynthesis) in Yersinia pseudotuberculosis IP 32953.
